Organism: Letharia lupina. Proteins placed by automatic annotation (unreviewed entries).

Sub-pathway: D-ribose 5-phosphate from D-ribulose 5-phosphate (non-oxidative stage)
Step 1 of 1: ribose-5-phosphate isomerase (EC 5.3.1.6). Genes: HO133_007129 (A0A8H6FI84)
  aldehydo-D-ribose 5-phosphate = D-ribulose 5-phosphate [RHEA:14657]

Sub-pathway: D-glyceraldehyde 3-phosphate and beta-D-fructose 6-phosphate from D-ribose 5-phosphate and D-xylulose 5-phosphate (non-oxidative stage)
Step 2 of 3: transaldolase (EC 2.2.1.2). Genes: HO133_002012 (A0A8H6CCS7), HO133_009689 (A0A8H6CLH9)
  D-sedoheptulose 7-phosphate + D-glyceraldehyde 3-phosphate = D-erythrose 4-phosphate + beta-D-fructose 6-phosphate [RHEA:17053]

Sub-pathway: D-ribulose 5-phosphate from D-glucose 6-phosphate (oxidative stage)
Step 1 of 3: glucose-6-phosphate dehydrogenase (NADP(+)) (EC 1.1.1.49); glucose-6-phosphate dehydrogenase [NAD(P)(+)] (EC 1.1.1.363). Genes: HO133_009870 (A0A8H6CLT4), HO133_004522 (A0A8H6FKG6)
  D-glucose 6-phosphate + NADP(+) = 6-phospho-D-glucono-1,5-lactone + NADPH + H(+) [RHEA:15841]
Step 3 of 3: phosphogluconate dehydrogenase (NADP(+)-dependent, decarboxylating) (EC 1.1.1.44). Genes: HO133_001201 (A0A8H6CEX6), HO133_008028 (A0A8H6CRN1)
  6-phospho-D-gluconate + NADP(+) = D-ribulose 5-phosphate + CO2 + NADPH [RHEA:10116]

Sub-pathway: D-xylulose 5-phosphate from D-ribulose 5-phosphate (non-oxidative stage)
Step 1 of 1: ribulose-phosphate 3-epimerase (EC 5.1.3.1). Genes: HO133_003474 (A0A8H6F9K6)
  D-ribulose 5-phosphate = D-xylulose 5-phosphate [RHEA:13677]

Pathway: pentose phosphate pathway (carbohydrate degradation) in Letharia lupina.
